One subsystem of Psychrobacter_glaciei_S33_bc28_testmultiplegenomes (TheMEMOLab/SalmonMicrobialGenomeAtlas_SMGA), a genome-scale metabolic model of Psychrobacter glaciei: 90 reactions and 89 genes.

1. 1,2 diacylglycerol transport (extracellular to cytoplasm, n-C18:0)
   1,2-Diacyl-sn-glycerol (dioctadecanoyl, n-C18:0) [extracellular space] => 1,2-Diacyl-sn-glycerol (dioctadecanoyl, n-C18:0) [cytosol]

2. 2-Hydroxyphenylacetate transport in via proton symport reversible
   2-Hydroxyphenylacetate [extracellular space] + H+ [extracellular space] <=> 2-Hydroxyphenylacetate [cytosol] + H+ [cytosol]

3. Acetoacetate Transport via Proton Symport
   Acetoacetate [extracellular space] + H+ [extracellular space] <=> Acetoacetate [cytosol] + H+ [cytosol]
   Genes: Psychrobacter_glaciei_S33_bc28__testmultiplegenomes.RAST.CDS.712

4. Acetaldehyde Reversible Transport
   Acetaldehyde [extracellular space] <=> Acetaldehyde [cytosol]

5. acetate transporter
   Acetate [extracellular space] <=> Acetate [cytosol]

6. Adenosylcobalamin transport via ABC system
   Adenosylcobalamin [extracellular space] + ATP [cytosol] + H2O [cytosol] => Adenosylcobalamin [cytosol] + ADP [cytosol] + H+ [cytosol] + phosphate [cytosol]
   Genes: Psychrobacter_glaciei_S33_bc28__testmultiplegenomes.RAST.CDS.353

7. D-alanyl-D-alanine (DalaDala) transport via ABC system
   D-Alanyl-D-alanine [extracellular space] + ATP [cytosol] + H2O [cytosol] => ADP [cytosol] + D-Alanyl-D-alanine [cytosol] + H+ [cytosol] + phosphate [cytosol]
   Genes: Psychrobacter_glaciei_S33_bc28__testmultiplegenomes.RAST.CDS.1026 or Psychrobacter_glaciei_S33_bc28__testmultiplegenomes.RAST.CDS.1028 or Psychrobacter_glaciei_S33_bc28__testmultiplegenomes.RAST.CDS.1024 or Psychrobacter_glaciei_S33_bc28__testmultiplegenomes.RAST.CDS.1025 or Psychrobacter_glaciei_S33_bc28__testmultiplegenomes.RAST.CDS.1027

8. L-alanine transport in via proton symport
   L-alanine [extracellular space] + H+ [extracellular space] => L-alanine [cytosol] + H+ [cytosol]
   Genes: Psychrobacter_glaciei_S33_bc28__testmultiplegenomes.RAST.CDS.1485 or Psychrobacter_glaciei_S33_bc28__testmultiplegenomes.RAST.CDS.1288

9. Alanine-Sodium symporter
   L-alanine [extracellular space] + Sodium [extracellular space] <=> L-alanine [cytosol] + Sodium [cytosol]
   Genes: Psychrobacter_glaciei_S33_bc28__testmultiplegenomes.RAST.CDS.1485 or Psychrobacter_glaciei_S33_bc28__testmultiplegenomes.RAST.CDS.1288

10. L-asparagine reversible transport via proton symport
   L-asparagine [extracellular space] + H+ [extracellular space] <=> L-asparagine [cytosol] + H+ [cytosol]

11. L-aspartate transport via ABC system, EC 3.6.3.21
   L-aspartate [extracellular space] + ATP [cytosol] + H2O [cytosol] => ADP [cytosol] + L-aspartate [cytosol] + H+ [cytosol] + phosphate [cytosol]
   Genes: Psychrobacter_glaciei_S33_bc28__testmultiplegenomes.RAST.CDS.2164 or Psychrobacter_glaciei_S33_bc28__testmultiplegenomes.RAST.CDS.2162 or Psychrobacter_glaciei_S33_bc28__testmultiplegenomes.RAST.CDS.2163 or Psychrobacter_glaciei_S33_bc28__testmultiplegenomes.RAST.CDS.2161

12. L-aspartate reversible transport via proton symport
   L-aspartate [extracellular space] + H+ [extracellular space] <=> L-aspartate [cytosol] + H+ [cytosol]
   Genes: Psychrobacter_glaciei_S33_bc28__testmultiplegenomes.RAST.CDS.1335

13. Transport of (R)-3-hydroxybutanoate [extraorganism-cytosol](passive)
   (R)-3-hydroxybutyrate [extracellular space] <=> (R)-3-hydroxybutyrate [cytosol]
   Genes: Psychrobacter_glaciei_S33_bc28__testmultiplegenomes.RAST.CDS.819 or Psychrobacter_glaciei_S33_bc28__testmultiplegenomes.RAST.CDS.28

14. Biotin Reversible Transport via Proton Symport
   Biotin [extracellular space] + H+ [extracellular space] <=> Biotin [cytosol] + H+ [cytosol]

15. Butyrate Transport via Proton Symport, Reversible
   Butyrate [extracellular space] + H+ [extracellular space] <=> Butyrate [cytosol] + H+ [cytosol]
   Genes: Psychrobacter_glaciei_S33_bc28__testmultiplegenomes.RAST.CDS.712

16. Benzamide transport via proton symport
   Benzamide [extracellular space] + H+ [extracellular space] <=> Benzamide [cytosol] + H+ [cytosol]

17. beta-glucuronidase reaction product export Benzoate
   benzoate [cytosol] => benzoate [extracellular space]

18. Calcium transport via proton antiport, irreversible
   calcium(2+) [extracellular space] + H+ [cytosol] => calcium(2+) [cytosol] + H+ [extracellular space]
   Genes: Psychrobacter_glaciei_S33_bc28__testmultiplegenomes.RAST.CDS.1975

19. Cob(1)alamin transport via ABC system, EC 3.6.3.33
   ATP [cytosol] + Cob(I)alamin [extracellular space] + H2O [cytosol] => ADP [cytosol] + Cob(I)alamin [cytosol] + H+ [cytosol] + phosphate [cytosol]
   Genes: Psychrobacter_glaciei_S33_bc28__testmultiplegenomes.RAST.CDS.476 and Psychrobacter_glaciei_S33_bc28__testmultiplegenomes.RAST.CDS.353

20. Cob(II)alamin transport via ABC system
   ATP [cytosol] + Cob(II)alamin [extracellular space] + H2O [cytosol] => ADP [cytosol] + Cob(II)alamin [cytosol] + H+ [cytosol] + phosphate [cytosol]
   Genes: Psychrobacter_glaciei_S33_bc28__testmultiplegenomes.RAST.CDS.353

21. cadmium transport out via ABC system, EC 3.6.3.3, 3.6.3.46
   ATP [cytosol] + Cadmium [cytosol] + H2O [cytosol] => ADP [cytosol] + Cadmium [extracellular space] + H+ [cytosol] + phosphate [cytosol]
   Genes: Psychrobacter_glaciei_S33_bc28__testmultiplegenomes.RAST.CDS.2937 or Psychrobacter_glaciei_S33_bc28__testmultiplegenomes.RAST.CDS.1058 or Psychrobacter_glaciei_S33_bc28__testmultiplegenomes.RAST.CDS.345

22. L-cysteinylglycine transport via ABC system
   ATP [cytosol] + L-cysteinylglycine [extracellular space] + H2O [cytosol] => ADP [cytosol] + L-cysteinylglycine [cytosol] + H+ [cytosol] + phosphate [cytosol]
   Genes: Psychrobacter_glaciei_S33_bc28__testmultiplegenomes.RAST.CDS.1026 or Psychrobacter_glaciei_S33_bc28__testmultiplegenomes.RAST.CDS.1028 or Psychrobacter_glaciei_S33_bc28__testmultiplegenomes.RAST.CDS.1024 or Psychrobacter_glaciei_S33_bc28__testmultiplegenomes.RAST.CDS.1025 or Psychrobacter_glaciei_S33_bc28__testmultiplegenomes.RAST.CDS.1027

23. choline transport via proton symport, reversible
   Choline [extracellular space] + H+ [extracellular space] <=> Choline [cytosol] + H+ [cytosol]
   Genes: (Psychrobacter_glaciei_S33_bc28__testmultiplegenomes.RAST.CDS.554 or Psychrobacter_glaciei_S33_bc28__testmultiplegenomes.RAST.CDS.660 or Psychrobacter_glaciei_S33_bc28__testmultiplegenomes.RAST.CDS.661 or Psychrobacter_glaciei_S33_bc28__testmultiplegenomes.RAST.CDS.1011) or (Psychrobacter_glaciei_S33_bc28__testmultiplegenomes.RAST.CDS.226 or Psychrobacter_glaciei_S33_bc28__testmultiplegenomes.RAST.CDS.227 or Psychrobacter_glaciei_S33_bc28__testmultiplegenomes.RAST.CDS.228)

24. Chloride/proton antiport
   2 Chloride [extracellular space] + H+ [cytosol] <=> 2 Chloride [cytosol] + H+ [extracellular space]

25. CO2 Transporter via Diffusion
   CO2 [extracellular space] <=> CO2 [cytosol]

26. cobalt transport in/out via permease (no H+)
   Co2+ [cytosol] <=> Co2+ [extracellular space]
   Genes: Psychrobacter_glaciei_S33_bc28__testmultiplegenomes.RAST.CDS.2583 or Psychrobacter_glaciei_S33_bc28__testmultiplegenomes.RAST.CDS.2377

27. D-Alanine Transport via Proton Symport
   D-alanine [extracellular space] + H+ [extracellular space] <=> D-alanine [cytosol] + H+ [cytosol]
   Genes: Psychrobacter_glaciei_S33_bc28__testmultiplegenomes.RAST.CDS.1485 or Psychrobacter_glaciei_S33_bc28__testmultiplegenomes.RAST.CDS.1288

28. Fatty acid (dodecanoate) transport via facilitated irreversible diffusion
   laurate [extracellular space] <=> laurate [cytosol]

29. D-Lactate Transport via Proton Symport
   H+ [extracellular space] + D-lactate [extracellular space] <=> H+ [cytosol] + D-lactate [cytosol]

30. ethanol reversible transport via proton symport
   Ethanol [extracellular space] + H+ [extracellular space] <=> Ethanol [cytosol] + H+ [cytosol]

31. Glycoaldehydye reversible transport
   glycolaldehyde [extracellular space] <=> glycolaldehyde [cytosol]

32. L-glutamate transport via ABC system, EC 3.6.3.21
   ATP [cytosol] + L-glutamate [extracellular space] + H2O [cytosol] => ADP [cytosol] + L-glutamate [cytosol] + H+ [cytosol] + phosphate [cytosol]
   Genes: Psychrobacter_glaciei_S33_bc28__testmultiplegenomes.RAST.CDS.2164 or Psychrobacter_glaciei_S33_bc28__testmultiplegenomes.RAST.CDS.2162 or Psychrobacter_glaciei_S33_bc28__testmultiplegenomes.RAST.CDS.2163 or Psychrobacter_glaciei_S33_bc28__testmultiplegenomes.RAST.CDS.2161

33. L-glutamate transport via proton symport, reversible
   L-glutamate [extracellular space] + H+ [extracellular space] <=> L-glutamate [cytosol] + H+ [cytosol]
   Genes: Psychrobacter_glaciei_S33_bc28__testmultiplegenomes.RAST.CDS.1335

34. Glycine betaine transport via proton symport, reversible
   glycine betaine [extracellular space] + H+ [extracellular space] <=> glycine betaine [cytosol] + H+ [cytosol]
   Genes: (Psychrobacter_glaciei_S33_bc28__testmultiplegenomes.RAST.CDS.228 or Psychrobacter_glaciei_S33_bc28__testmultiplegenomes.RAST.CDS.227 or Psychrobacter_glaciei_S33_bc28__testmultiplegenomes.RAST.CDS.226) or Psychrobacter_glaciei_S33_bc28__testmultiplegenomes.RAST.CDS.2818

35. glycine reversible transport via sodium symport
   Glycine [extracellular space] + Sodium [extracellular space] <=> Glycine [cytosol] + Sodium [cytosol]
   Genes: Psychrobacter_glaciei_S33_bc28__testmultiplegenomes.RAST.CDS.2143

36. H2O Transport via Diffusion
   H2O [extracellular space] <=> H2O [cytosol]

37. Heme transport via ABC system, EC 3.6.3.41
   ATP [cytosol] + H2O [cytosol] + Protoheme [extracellular space] => ADP [cytosol] + H+ [cytosol] + Protoheme [cytosol] + phosphate [cytosol]
   Genes: Psychrobacter_glaciei_S33_bc28__testmultiplegenomes.RAST.CDS.1326 or Psychrobacter_glaciei_S33_bc28__testmultiplegenomes.RAST.CDS.1325 or Psychrobacter_glaciei_S33_bc28__testmultiplegenomes.RAST.CDS.1327 or Psychrobacter_glaciei_S33_bc28__testmultiplegenomes.RAST.CDS.1324

38. Mercury (Hg+2) ABC transporter
   ATP [cytosol] + H2O [cytosol] + Hg2+ [cytosol] => ADP [cytosol] + H+ [cytosol] + Hg2+ [extracellular space] + phosphate [cytosol]
   Genes: Psychrobacter_glaciei_S33_bc28__testmultiplegenomes.RAST.CDS.345 or Psychrobacter_glaciei_S33_bc28__testmultiplegenomes.RAST.CDS.1058 or Psychrobacter_glaciei_S33_bc28__testmultiplegenomes.RAST.CDS.2937

39. L-histidine transport via ABC system, EC 3.6.3.21
   ATP [cytosol] + H2O [cytosol] + L-histidine [extracellular space] => ADP [cytosol] + H+ [cytosol] + L-histidine [cytosol] + phosphate [cytosol]
   Genes: Psychrobacter_glaciei_S33_bc28__testmultiplegenomes.RAST.CDS.2151 or (Psychrobacter_glaciei_S33_bc28__testmultiplegenomes.RAST.CDS.541 or Psychrobacter_glaciei_S33_bc28__testmultiplegenomes.RAST.CDS.540) or (Psychrobacter_glaciei_S33_bc28__testmultiplegenomes.RAST.CDS.541 or Psychrobacter_glaciei_S33_bc28__testmultiplegenomes.RAST.CDS.540) or Psychrobacter_glaciei_S33_bc28__testmultiplegenomes.RAST.CDS.539

40. L-isoleucine transport via ABC system
   ATP [cytosol] + H2O [cytosol] + L-isoleucine [extracellular space] => ADP [cytosol] + H+ [cytosol] + L-isoleucine [cytosol] + phosphate [cytosol]
   Genes: Psychrobacter_glaciei_S33_bc28__testmultiplegenomes.RAST.CDS.2001 or Psychrobacter_glaciei_S33_bc28__testmultiplegenomes.RAST.CDS.2006 or Psychrobacter_glaciei_S33_bc28__testmultiplegenomes.RAST.CDS.2004 or Psychrobacter_glaciei_S33_bc28__testmultiplegenomes.RAST.CDS.2002

41. Potassium ABC transporter, EC 3.6.3.10, 3.6.3.12
   ATP [cytosol] + H2O [cytosol] + potassium [extracellular space] => ADP [cytosol] + H+ [cytosol] + potassium [cytosol] + phosphate [cytosol]
   Genes: Psychrobacter_glaciei_S33_bc28__testmultiplegenomes.RAST.CDS.269 or Psychrobacter_glaciei_S33_bc28__testmultiplegenomes.RAST.CDS.268 or Psychrobacter_glaciei_S33_bc28__testmultiplegenomes.RAST.CDS.270

42. potassium transport via uniport reversible (facilitated diffusion)
   potassium [extracellular space] <=> potassium [cytosol]

43. L-leucine transport via ABC system
   ATP [cytosol] + H2O [cytosol] + L-leucine [extracellular space] => ADP [cytosol] + H+ [cytosol] + L-leucine [cytosol] + phosphate [cytosol]
   Genes: Psychrobacter_glaciei_S33_bc28__testmultiplegenomes.RAST.CDS.2006 or Psychrobacter_glaciei_S33_bc28__testmultiplegenomes.RAST.CDS.2002 or Psychrobacter_glaciei_S33_bc28__testmultiplegenomes.RAST.CDS.2003 or Psychrobacter_glaciei_S33_bc28__testmultiplegenomes.RAST.CDS.2001 or Psychrobacter_glaciei_S33_bc28__testmultiplegenomes.RAST.CDS.2004

44. L-lysine transport via ABC system, EC 3.6.3.21
   ATP [cytosol] + H2O [cytosol] + L-lysine [extracellular space] => ADP [cytosol] + H+ [cytosol] + L-lysine [cytosol] + phosphate [cytosol]
   Genes: Psychrobacter_glaciei_S33_bc28__testmultiplegenomes.RAST.CDS.2151

45. D-methionine transport via ABC system
   ATP [cytosol] + H2O [cytosol] + D-Methionine [extracellular space] => ADP [cytosol] + H+ [cytosol] + D-Methionine [cytosol] + phosphate [cytosol]
   Genes: Psychrobacter_glaciei_S33_bc28__testmultiplegenomes.RAST.CDS.1321 and Psychrobacter_glaciei_S33_bc28__testmultiplegenomes.RAST.CDS.1320

46. L-methionine S-oxide transport via ABC system
   ATP [cytosol] + H2O [cytosol] + L-Methionine Sulfoxide [extracellular space] => ADP [cytosol] + H+ [cytosol] + L-Methionine Sulfoxide [cytosol] + phosphate [cytosol]
   Genes: Psychrobacter_glaciei_S33_bc28__testmultiplegenomes.RAST.CDS.1320 and Psychrobacter_glaciei_S33_bc28__testmultiplegenomes.RAST.CDS.1321

47. L-methionine R-oxide transport via ABC system
   ATP [cytosol] + H2O [cytosol] + L-methionine-R-sulfoxide [extracellular space] => ADP [cytosol] + H+ [cytosol] + L-methionine-R-sulfoxide [cytosol] + phosphate [cytosol]
   Genes: Psychrobacter_glaciei_S33_bc28__testmultiplegenomes.RAST.CDS.1320 and Psychrobacter_glaciei_S33_bc28__testmultiplegenomes.RAST.CDS.1321

48. L-methionine transport via ABC system
   ATP [cytosol] + H2O [cytosol] + L-methionine [extracellular space] => ADP [cytosol] + H+ [cytosol] + L-methionine [cytosol] + phosphate [cytosol]
   Genes: (Psychrobacter_glaciei_S33_bc28__testmultiplegenomes.RAST.CDS.1320 and Psychrobacter_glaciei_S33_bc28__testmultiplegenomes.RAST.CDS.1321) or Psychrobacter_glaciei_S33_bc28__testmultiplegenomes.RAST.CDS.1319

49. manganese transport in via proton symport
   H+ [extracellular space] + Mn2+ [extracellular space] => H+ [cytosol] + Mn2+ [cytosol]

50. Sodium Proton Antiporter (H:Na Is 1:1)
   H+ [extracellular space] + Sodium [cytosol] <=> H+ [cytosol] + Sodium [extracellular space]
   Genes: Psychrobacter_glaciei_S33_bc28__testmultiplegenomes.RAST.CDS.2796 or Psychrobacter_glaciei_S33_bc28__testmultiplegenomes.RAST.CDS.358 or Psychrobacter_glaciei_S33_bc28__testmultiplegenomes.RAST.CDS.1861 or ((Psychrobacter_glaciei_S33_bc28__testmultiplegenomes.RAST.CDS.725 or Psychrobacter_glaciei_S33_bc28__testmultiplegenomes.RAST.CDS.688) and Psychrobacter_glaciei_S33_bc28__testmultiplegenomes.RAST.CDS.558) or Psychrobacter_glaciei_S33_bc28__testmultiplegenomes.RAST.CDS.558 or Psychrobacter_glaciei_S33_bc28__testmultiplegenomes.RAST.CDS.1639 or Psychrobacter_glaciei_S33_bc28__testmultiplegenomes.RAST.CDS.1338 or Psychrobacter_glaciei_S33_bc28__testmultiplegenomes.RAST.CDS.1325 or Psychrobacter_glaciei_S33_bc28__testmultiplegenomes.RAST.CDS.1327 or Psychrobacter_glaciei_S33_bc28__testmultiplegenomes.RAST.CDS.1324 or Psychrobacter_glaciei_S33_bc28__testmultiplegenomes.RAST.CDS.1326 or Psychrobacter_glaciei_S33_bc28__testmultiplegenomes.RAST.CDS.1611 or Psychrobacter_glaciei_S33_bc28__testmultiplegenomes.RAST.CDS.1945

51. Transport of Ammonium ion
   Ammonium [extracellular space] <=> Ammonium [cytosol]

52. nickel transport via ABC system, EC 3.6.3.24
   ATP [cytosol] + H2O [cytosol] + nickel [extracellular space] => ADP [cytosol] + H+ [cytosol] + nickel [cytosol] + phosphate [cytosol]
   Genes: Psychrobacter_glaciei_S33_bc28__testmultiplegenomes.RAST.CDS.455

53. NMN permease
   NMN [extracellular space] => NMN [cytosol]
   Genes: Psychrobacter_glaciei_S33_bc28__testmultiplegenomes.RAST.CDS.428 or Psychrobacter_glaciei_S33_bc28__testmultiplegenomes.RAST.CDS.1272

54. O2 transport in via diffusion
   O2 [extracellular space] => O2 [cytosol]

55. Oxalate secretion by diffusion
   oxalate(2-) [cytosol] => oxalate(2-) [extracellular space]

56. Lead (Pb+2) ABC transporter
   ATP [cytosol] + H2O [cytosol] + Lead [cytosol] => ADP [cytosol] + H+ [cytosol] + Lead [extracellular space] + phosphate [cytosol]
   Genes: Psychrobacter_glaciei_S33_bc28__testmultiplegenomes.RAST.CDS.345 or Psychrobacter_glaciei_S33_bc28__testmultiplegenomes.RAST.CDS.2937 or Psychrobacter_glaciei_S33_bc28__testmultiplegenomes.RAST.CDS.1058

57. L-phenylalanine reversible transport via proton symport
   H+ [extracellular space] + L-phenylalanine [extracellular space] <=> H+ [cytosol] + L-phenylalanine [cytosol]

58. phosphate transport via ABC system, EC 3.6.3.27
   ATP [cytosol] + H2O [cytosol] + phosphate [extracellular space] => ADP [cytosol] + H+ [cytosol] + 2 phosphate [cytosol]
   Genes: Psychrobacter_glaciei_S33_bc28__testmultiplegenomes.RAST.CDS.1862 or Psychrobacter_glaciei_S33_bc28__testmultiplegenomes.RAST.CDS.1863 or Psychrobacter_glaciei_S33_bc28__testmultiplegenomes.RAST.CDS.1865 or Psychrobacter_glaciei_S33_bc28__testmultiplegenomes.RAST.CDS.1864

59. Transport of Orthophosphate
   H+ [extracellular space] + phosphate [extracellular space] <=> H+ [cytosol] + phosphate [cytosol]
   Genes: Psychrobacter_glaciei_S33_bc28__testmultiplegenomes.RAST.CDS.2691

60. Pantothenate reversible transport via proton symport
   H+ [extracellular space] + (R)-Pantothenate [extracellular space] <=> H+ [cytosol] + (R)-Pantothenate [cytosol]

61. Diphosphate export via proton symport
   H+ [cytosol] + Diphosphate [cytosol] => H+ [extracellular space] + Diphosphate [extracellular space]
   Genes: Psychrobacter_glaciei_S33_bc28__testmultiplegenomes.RAST.CDS.2691

62. Transport of Proline via Pat4
   L-proline [extracellular space] <=> L-proline [cytosol]
   Genes: Psychrobacter_glaciei_S33_bc28__testmultiplegenomes.RAST.CDS.2818

63. L-proline transport via ABC system
   ATP [cytosol] + H2O [cytosol] + L-proline [extracellular space] => ADP [cytosol] + H+ [cytosol] + phosphate [cytosol] + L-proline [cytosol]
   Genes: (Psychrobacter_glaciei_S33_bc28__testmultiplegenomes.RAST.CDS.540 or Psychrobacter_glaciei_S33_bc28__testmultiplegenomes.RAST.CDS.541) or (Psychrobacter_glaciei_S33_bc28__testmultiplegenomes.RAST.CDS.541 or Psychrobacter_glaciei_S33_bc28__testmultiplegenomes.RAST.CDS.540) or Psychrobacter_glaciei_S33_bc28__testmultiplegenomes.RAST.CDS.539

64. L proline transport in via proton symport
   H+ [extracellular space] + L-proline [extracellular space] => H+ [cytosol] + L-proline [cytosol]
   Genes: Psychrobacter_glaciei_S33_bc28__testmultiplegenomes.RAST.CDS.2818

65. Na+/Proline-L Symporter
   Sodium [extracellular space] + L-proline [extracellular space] => Sodium [cytosol] + L-proline [cytosol]
   Genes: Psychrobacter_glaciei_S33_bc28__testmultiplegenomes.RAST.CDS.797

66. Putrescine-ABC transport, EC 3.6.3.31
   ATP [cytosol] + H2O [cytosol] + Putrescine [extracellular space] => ADP [cytosol] + H+ [cytosol] + phosphate [cytosol] + Putrescine [cytosol]
   Genes: Psychrobacter_glaciei_S33_bc28__testmultiplegenomes.RAST.CDS.2049 or Psychrobacter_glaciei_S33_bc28__testmultiplegenomes.RAST.CDS.1386 or Psychrobacter_glaciei_S33_bc28__testmultiplegenomes.RAST.CDS.2051 or Psychrobacter_glaciei_S33_bc28__testmultiplegenomes.RAST.CDS.2050

67. Transport of Pyridoxal
   Pyridoxal [extracellular space] <=> Pyridoxal [cytosol]

68. riboflavin transport in via proton symport reversible
   H+ [extracellular space] + Riboflavin [extracellular space] <=> H+ [cytosol] + Riboflavin [cytosol]

69. Siroheme transport via ABC system
   ATP [cytosol] + H2O [cytosol] + Siroheme [extracellular space] => ADP [cytosol] + H+ [cytosol] + phosphate [cytosol] + Siroheme [cytosol]

70. sulfate transport in via proton symport
   H+ [extracellular space] + sulfate [extracellular space] <=> H+ [cytosol] + sulfate [cytosol]
   Genes: Psychrobacter_glaciei_S33_bc28__testmultiplegenomes.RAST.CDS.1284 or Psychrobacter_glaciei_S33_bc28__testmultiplegenomes.RAST.CDS.1592

71. spermidine transport via ABC system, EC 3.6.3.31
   ATP [cytosol] + H2O [cytosol] + Spermidine [extracellular space] => ADP [cytosol] + H+ [cytosol] + phosphate [cytosol] + Spermidine [cytosol]
   Genes: Psychrobacter_glaciei_S33_bc28__testmultiplegenomes.RAST.CDS.2049 or Psychrobacter_glaciei_S33_bc28__testmultiplegenomes.RAST.CDS.1386 or Psychrobacter_glaciei_S33_bc28__testmultiplegenomes.RAST.CDS.2051 or Psychrobacter_glaciei_S33_bc28__testmultiplegenomes.RAST.CDS.2050

72. succinate transport via proton symport
   H+ [extracellular space] + Succinate [extracellular space] <=> H+ [cytosol] + Succinate [cytosol]

73. sulfate transport via ABC system, EC 3.6.3.25
   ATP [cytosol] + H2O [cytosol] + sulfate [extracellular space] => ADP [cytosol] + H+ [cytosol] + phosphate [cytosol] + sulfate [cytosol]
   Genes: (Psychrobacter_glaciei_S33_bc28__testmultiplegenomes.RAST.CDS.404 or Psychrobacter_glaciei_S33_bc28__testmultiplegenomes.RAST.CDS.405 or Psychrobacter_glaciei_S33_bc28__testmultiplegenomes.RAST.CDS.406) and Psychrobacter_glaciei_S33_bc28__testmultiplegenomes.RAST.CDS.401 and Psychrobacter_glaciei_S33_bc28__testmultiplegenomes.RAST.CDS.402 and Psychrobacter_glaciei_S33_bc28__testmultiplegenomes.RAST.CDS.400

74. Thiamine Transport in via Proton Antiport
   H+ [cytosol] + Thiamin [extracellular space] <=> H+ [extracellular space] + Thiamin [cytosol]

75. thymine transport in via proton symport
   H+ [extracellular space] + Thymine [extracellular space] => H+ [cytosol] + Thymine [cytosol]
   Genes: Psychrobacter_glaciei_S33_bc28__testmultiplegenomes.RAST.CDS.135

76. L-tryptophan reversible transport via proton symport
   H+ [extracellular space] + L-tryptophan [extracellular space] <=> H+ [cytosol] + L-tryptophan [cytosol]

77. thiosulfate transport via ABC system, EC 3.6.3.25
   ATP [cytosol] + H2O [cytosol] + thiosulfate(2-) [extracellular space] => ADP [cytosol] + H+ [cytosol] + phosphate [cytosol] + thiosulfate(2-) [cytosol]
   Genes: Psychrobacter_glaciei_S33_bc28__testmultiplegenomes.RAST.CDS.400 or (Psychrobacter_glaciei_S33_bc28__testmultiplegenomes.RAST.CDS.405 or Psychrobacter_glaciei_S33_bc28__testmultiplegenomes.RAST.CDS.404 or Psychrobacter_glaciei_S33_bc28__testmultiplegenomes.RAST.CDS.406)

78. Tetradecanoate transport via proton symport
   H+ [extracellular space] + tetradecanoate (n-C14:0) [extracellular space] => H+ [cytosol] + tetradecanoate (n-C14:0) [cytosol]

79. uracil transport in via proton symport reversible
   H+ [extracellular space] + uracil [extracellular space] <=> H+ [cytosol] + uracil [cytosol]
   Genes: Psychrobacter_glaciei_S33_bc28__testmultiplegenomes.RAST.CDS.135

80. L-valine transport via ABC system
   ATP [cytosol] + H2O [cytosol] + L-valine [extracellular space] => ADP [cytosol] + H+ [cytosol] + phosphate [cytosol] + L-valine [cytosol]
   Genes: Psychrobacter_glaciei_S33_bc28__testmultiplegenomes.RAST.CDS.2001 or Psychrobacter_glaciei_S33_bc28__testmultiplegenomes.RAST.CDS.2006 or Psychrobacter_glaciei_S33_bc28__testmultiplegenomes.RAST.CDS.2004 or Psychrobacter_glaciei_S33_bc28__testmultiplegenomes.RAST.CDS.2002

81. zinc transport via ABC system, EC 3.6.3.5
   ATP [cytosol] + H2O [cytosol] + Zinc [extracellular space] => ADP [cytosol] + H+ [cytosol] + phosphate [cytosol] + Zinc [cytosol]
   Genes: Psychrobacter_glaciei_S33_bc28__testmultiplegenomes.RAST.CDS.1579 or Psychrobacter_glaciei_S33_bc28__testmultiplegenomes.RAST.CDS.1582 or Psychrobacter_glaciei_S33_bc28__testmultiplegenomes.RAST.CDS.1581

82. Major Facilitator (Mfs) Tcdb:2.A.18.6.3
   L-glutamate [extracellular space] + Sodium [extracellular space] => L-glutamate [cytosol] + Sodium [cytosol]
   Genes: Psychrobacter_glaciei_S33_bc28__testmultiplegenomes.RAST.CDS.1335 or Psychrobacter_glaciei_S33_bc28__testmultiplegenomes.RAST.CDS.2146

83. Copper transport via ABC system, EC 3.6.3.4
   ATP [cytosol] + Cu2+ [extracellular space] + H2O [cytosol] => ADP [cytosol] + Cu2+ [cytosol] + H+ [cytosol] + phosphate [cytosol]
   Genes: Psychrobacter_glaciei_S33_bc28__testmultiplegenomes.RAST.CDS.1058 or Psychrobacter_glaciei_S33_bc28__testmultiplegenomes.RAST.CDS.2937 or Psychrobacter_glaciei_S33_bc28__testmultiplegenomes.RAST.CDS.345 or Psychrobacter_glaciei_S33_bc28__testmultiplegenomes.RAST.CDS.2725

84. Copper export via ATPase, EC 3.6.3, 3.6.3.4
   ATP [cytosol] + Cu2+ [cytosol] + H2O [cytosol] => ADP [cytosol] + Cu2+ [extracellular space] + H+ [cytosol] + phosphate [cytosol]
   Genes: Psychrobacter_glaciei_S33_bc28__testmultiplegenomes.RAST.CDS.1058 or Psychrobacter_glaciei_S33_bc28__testmultiplegenomes.RAST.CDS.2937 or Psychrobacter_glaciei_S33_bc28__testmultiplegenomes.RAST.CDS.345 or Psychrobacter_glaciei_S33_bc28__testmultiplegenomes.RAST.CDS.2725

85. Transport of Ferrous Iron into Blood
   Fe3+ [cytosol] => Fe3+ [extracellular space]

86. iron (III) transport via ABC system, EC 3.6.3.30
   ATP [cytosol] + Fe3+ [extracellular space] + H2O [cytosol] => ADP [cytosol] + Fe3+ [cytosol] + H+ [cytosol] + phosphate [cytosol]

87. magnesium transport via ABC system, EC 3.6.3.2
   ATP [cytosol] + H2O [cytosol] + magnesium [extracellular space] => ADP [cytosol] + H+ [cytosol] + magnesium [cytosol] + phosphate [cytosol]

88. magnesium transport in/out via permease (no H+)
   magnesium [cytosol] <=> magnesium [extracellular space]
   Genes: Psychrobacter_glaciei_S33_bc28__testmultiplegenomes.RAST.CDS.2583 or Psychrobacter_glaciei_S33_bc28__testmultiplegenomes.RAST.CDS.2377

89. ornithine transport via ABC system, EC 3.6.3.21
   ATP [cytosol] + H2O [cytosol] + Ornithine [extracellular space] => ADP [cytosol] + H+ [cytosol] + Ornithine [cytosol] + phosphate [cytosol]
   Genes: Psychrobacter_glaciei_S33_bc28__testmultiplegenomes.RAST.CDS.2151

90. Y+Lat2 Utilized Transport
   L-arginine [extracellular space] + Ornithine [cytosol] <=> L-arginine [cytosol] + Ornithine [extracellular space]
   Genes: Psychrobacter_glaciei_S33_bc28__testmultiplegenomes.RAST.CDS.279

Genes: Psychrobacter_glaciei_S33_bc28__testmultiplegenomes.RAST.CDS.712, Psychrobacter_glaciei_S33_bc28__testmultiplegenomes.RAST.CDS.353, Psychrobacter_glaciei_S33_bc28__testmultiplegenomes.RAST.CDS.1026, Psychrobacter_glaciei_S33_bc28__testmultiplegenomes.RAST.CDS.1028, Psychrobacter_glaciei_S33_bc28__testmultiplegenomes.RAST.CDS.1024, Psychrobacter_glaciei_S33_bc28__testmultiplegenomes.RAST.CDS.1025, Psychrobacter_glaciei_S33_bc28__testmultiplegenomes.RAST.CDS.1027, Psychrobacter_glaciei_S33_bc28__testmultiplegenomes.RAST.CDS.1485, Psychrobacter_glaciei_S33_bc28__testmultiplegenomes.RAST.CDS.1288, Psychrobacter_glaciei_S33_bc28__testmultiplegenomes.RAST.CDS.2164, Psychrobacter_glaciei_S33_bc28__testmultiplegenomes.RAST.CDS.2162, Psychrobacter_glaciei_S33_bc28__testmultiplegenomes.RAST.CDS.2163, Psychrobacter_glaciei_S33_bc28__testmultiplegenomes.RAST.CDS.2161, Psychrobacter_glaciei_S33_bc28__testmultiplegenomes.RAST.CDS.1335, Psychrobacter_glaciei_S33_bc28__testmultiplegenomes.RAST.CDS.819, Psychrobacter_glaciei_S33_bc28__testmultiplegenomes.RAST.CDS.28, Psychrobacter_glaciei_S33_bc28__testmultiplegenomes.RAST.CDS.1975, Psychrobacter_glaciei_S33_bc28__testmultiplegenomes.RAST.CDS.476, Psychrobacter_glaciei_S33_bc28__testmultiplegenomes.RAST.CDS.2937, Psychrobacter_glaciei_S33_bc28__testmultiplegenomes.RAST.CDS.1058, Psychrobacter_glaciei_S33_bc28__testmultiplegenomes.RAST.CDS.345, Psychrobacter_glaciei_S33_bc28__testmultiplegenomes.RAST.CDS.554, Psychrobacter_glaciei_S33_bc28__testmultiplegenomes.RAST.CDS.660, Psychrobacter_glaciei_S33_bc28__testmultiplegenomes.RAST.CDS.661, Psychrobacter_glaciei_S33_bc28__testmultiplegenomes.RAST.CDS.1011, Psychrobacter_glaciei_S33_bc28__testmultiplegenomes.RAST.CDS.226, Psychrobacter_glaciei_S33_bc28__testmultiplegenomes.RAST.CDS.227, Psychrobacter_glaciei_S33_bc28__testmultiplegenomes.RAST.CDS.228, Psychrobacter_glaciei_S33_bc28__testmultiplegenomes.RAST.CDS.2583, Psychrobacter_glaciei_S33_bc28__testmultiplegenomes.RAST.CDS.2377, Psychrobacter_glaciei_S33_bc28__testmultiplegenomes.RAST.CDS.2725, Psychrobacter_glaciei_S33_bc28__testmultiplegenomes.RAST.CDS.2818, Psychrobacter_glaciei_S33_bc28__testmultiplegenomes.RAST.CDS.2143, Psychrobacter_glaciei_S33_bc28__testmultiplegenomes.RAST.CDS.1326, Psychrobacter_glaciei_S33_bc28__testmultiplegenomes.RAST.CDS.1325, Psychrobacter_glaciei_S33_bc28__testmultiplegenomes.RAST.CDS.1327, Psychrobacter_glaciei_S33_bc28__testmultiplegenomes.RAST.CDS.1324, Psychrobacter_glaciei_S33_bc28__testmultiplegenomes.RAST.CDS.2151, Psychrobacter_glaciei_S33_bc28__testmultiplegenomes.RAST.CDS.541, Psychrobacter_glaciei_S33_bc28__testmultiplegenomes.RAST.CDS.540, Psychrobacter_glaciei_S33_bc28__testmultiplegenomes.RAST.CDS.539, Psychrobacter_glaciei_S33_bc28__testmultiplegenomes.RAST.CDS.2001, Psychrobacter_glaciei_S33_bc28__testmultiplegenomes.RAST.CDS.2006, Psychrobacter_glaciei_S33_bc28__testmultiplegenomes.RAST.CDS.2004, Psychrobacter_glaciei_S33_bc28__testmultiplegenomes.RAST.CDS.2002, Psychrobacter_glaciei_S33_bc28__testmultiplegenomes.RAST.CDS.269, Psychrobacter_glaciei_S33_bc28__testmultiplegenomes.RAST.CDS.268, Psychrobacter_glaciei_S33_bc28__testmultiplegenomes.RAST.CDS.270, Psychrobacter_glaciei_S33_bc28__testmultiplegenomes.RAST.CDS.2003, Psychrobacter_glaciei_S33_bc28__testmultiplegenomes.RAST.CDS.1321, Psychrobacter_glaciei_S33_bc28__testmultiplegenomes.RAST.CDS.1320, Psychrobacter_glaciei_S33_bc28__testmultiplegenomes.RAST.CDS.1319, Psychrobacter_glaciei_S33_bc28__testmultiplegenomes.RAST.CDS.2796, Psychrobacter_glaciei_S33_bc28__testmultiplegenomes.RAST.CDS.358, Psychrobacter_glaciei_S33_bc28__testmultiplegenomes.RAST.CDS.1861, Psychrobacter_glaciei_S33_bc28__testmultiplegenomes.RAST.CDS.725, Psychrobacter_glaciei_S33_bc28__testmultiplegenomes.RAST.CDS.688, Psychrobacter_glaciei_S33_bc28__testmultiplegenomes.RAST.CDS.558, Psychrobacter_glaciei_S33_bc28__testmultiplegenomes.RAST.CDS.1639, Psychrobacter_glaciei_S33_bc28__testmultiplegenomes.RAST.CDS.1338, Psychrobacter_glaciei_S33_bc28__testmultiplegenomes.RAST.CDS.1611, Psychrobacter_glaciei_S33_bc28__testmultiplegenomes.RAST.CDS.1945, Psychrobacter_glaciei_S33_bc28__testmultiplegenomes.RAST.CDS.455, Psychrobacter_glaciei_S33_bc28__testmultiplegenomes.RAST.CDS.428, Psychrobacter_glaciei_S33_bc28__testmultiplegenomes.RAST.CDS.1272, Psychrobacter_glaciei_S33_bc28__testmultiplegenomes.RAST.CDS.1862, Psychrobacter_glaciei_S33_bc28__testmultiplegenomes.RAST.CDS.1863, Psychrobacter_glaciei_S33_bc28__testmultiplegenomes.RAST.CDS.1865, Psychrobacter_glaciei_S33_bc28__testmultiplegenomes.RAST.CDS.1864, Psychrobacter_glaciei_S33_bc28__testmultiplegenomes.RAST.CDS.2691, Psychrobacter_glaciei_S33_bc28__testmultiplegenomes.RAST.CDS.797, Psychrobacter_glaciei_S33_bc28__testmultiplegenomes.RAST.CDS.2049, Psychrobacter_glaciei_S33_bc28__testmultiplegenomes.RAST.CDS.1386, Psychrobacter_glaciei_S33_bc28__testmultiplegenomes.RAST.CDS.2051, Psychrobacter_glaciei_S33_bc28__testmultiplegenomes.RAST.CDS.2050, Psychrobacter_glaciei_S33_bc28__testmultiplegenomes.RAST.CDS.1284, Psychrobacter_glaciei_S33_bc28__testmultiplegenomes.RAST.CDS.1592, Psychrobacter_glaciei_S33_bc28__testmultiplegenomes.RAST.CDS.404, Psychrobacter_glaciei_S33_bc28__testmultiplegenomes.RAST.CDS.405, Psychrobacter_glaciei_S33_bc28__testmultiplegenomes.RAST.CDS.406, Psychrobacter_glaciei_S33_bc28__testmultiplegenomes.RAST.CDS.401, Psychrobacter_glaciei_S33_bc28__testmultiplegenomes.RAST.CDS.402, Psychrobacter_glaciei_S33_bc28__testmultiplegenomes.RAST.CDS.400, Psychrobacter_glaciei_S33_bc28__testmultiplegenomes.RAST.CDS.135, Psychrobacter_glaciei_S33_bc28__testmultiplegenomes.RAST.CDS.1579, Psychrobacter_glaciei_S33_bc28__testmultiplegenomes.RAST.CDS.1582, Psychrobacter_glaciei_S33_bc28__testmultiplegenomes.RAST.CDS.1581, Psychrobacter_glaciei_S33_bc28__testmultiplegenomes.RAST.CDS.2146, Psychrobacter_glaciei_S33_bc28__testmultiplegenomes.RAST.CDS.279

Subsystem: Transport, extracellular